Organism: Flavobacterium flevense. Proteins placed by automatic annotation (unreviewed entries).

Sub-pathway: L-histidine from 5-phospho-alpha-D-ribose 1-diphosphate
Step 1 of 9: ATP phosphoribosyltransferase (EC 2.4.2.17). Genes: hisG (FFL01_00900, A0A4Y4AQS3)
  1-(5-phospho-beta-D-ribosyl)-ATP + diphosphate = 5-phospho-alpha-D-ribose 1-diphosphate + ATP [RHEA:18473]
Step 3 of 9: phosphoribosyl-AMP cyclohydrolase (EC 3.5.4.19); phosphoribosyl-ATP diphosphatase (EC 3.6.1.31). Genes: hisIE (FFL01_00810, A0A4Y4ATW4)
  1-(5-phospho-beta-D-ribosyl)-5'-AMP + H2O = 1-(5-phospho-beta-D-ribosyl)-5-[(5-phospho-beta-D-ribosylamino)methylideneamino]imidazole-4-carboxamide [RHEA:20049]
  1-(5-phospho-beta-D-ribosyl)-ATP + H2O = 1-(5-phospho-beta-D-ribosyl)-5'-AMP + diphosphate + H(+) [RHEA:22828]
Step 4 of 9: 1-(5-phosphoribosyl)-5-[(5-phosphoribosylamino)methylideneamino]imidazole-4-carboxamide isomerase (EC 5.3.1.16). Genes: hisA (FFL01_00840, A0A4Y4AQS2)
  1-(5-phospho-beta-D-ribosyl)-5-[(5-phospho-beta-D-ribosylamino)methylideneamino]imidazole-4-carboxamide = 5-[(5-phospho-1-deoxy-D-ribulos-1-ylimino)methylamino]-1-(5-phospho-beta-D-ribosyl)imidazole-4-carboxamide [RHEA:15469]
Step 5 of 9: imidazole glycerol-phosphate synthase (EC 4.3.2.10). Genes: hisF_1 (FFL01_00820, A0A4Y4AVU2)
  5-[(5-phospho-1-deoxy-D-ribulos-1-ylimino)methylamino]-1-(5-phospho-beta-D-ribosyl)imidazole-4-carboxamide + L-glutamine = D-erythro-1-(imidazol-4-yl)glycerol 3-phosphate + 5-amino-1-(5-phospho-beta-D-ribosyl)imidazole-4-carboxamide + L-glutamate + H(+) [RHEA:24793]
Step 5 of 9: imidazole glycerol-phosphate synthase (EC 4.3.2.10); glutaminase (EC 3.5.1.2). Genes: hisH (FFL01_00850, A0A4Y4AQR6), hisH1 (FFL01_27550, A0A4Y4AYJ5)
  5-[(5-phospho-1-deoxy-D-ribulos-1-ylimino)methylamino]-1-(5-phospho-beta-D-ribosyl)imidazole-4-carboxamide + L-glutamine = D-erythro-1-(imidazol-4-yl)glycerol 3-phosphate + 5-amino-1-(5-phospho-beta-D-ribosyl)imidazole-4-carboxamide + L-glutamate + H(+) [RHEA:24793]
  L-glutamine + H2O = L-glutamate + NH4(+) [RHEA:15889]
Step 6 of 9: imidazoleglycerol-phosphate dehydratase (EC 4.2.1.19); histidinol-phosphatase (EC 3.1.3.15). Genes: hisB (FFL01_00860, A0A4Y4AUC9)
  D-erythro-1-(imidazol-4-yl)glycerol 3-phosphate = 3-(imidazol-4-yl)-2-oxopropyl phosphate + H2O [RHEA:11040]
  L-histidinol phosphate + H2O = L-histidinol + phosphate [RHEA:14465]
Step 7 of 9: histidinol-phosphate transaminase (EC 2.6.1.9). Genes: hisC (FFL01_00880, A0A4Y4AT87)
  L-histidinol phosphate + 2-oxoglutarate = 3-(imidazol-4-yl)-2-oxopropyl phosphate + L-glutamate [RHEA:23744]
Step 9 of 9: histidinol dehydrogenase (EC 1.1.1.23). Genes: hisD (FFL01_00890, A0A4Y4AU16)
  L-histidinol + 2 NAD(+) + H2O = L-histidine + 2 NADH + 3 H(+) [RHEA:20641]

Pathway: L-histidine biosynthesis (amino-acid biosynthesis) in Flavobacterium flevense.
